Organism: Rhizobium favelukesii. Proteins placed by automatic annotation (unreviewed entries).

Sub-pathway: D-fructose 6-phosphate from N-acetylneuraminate
Step 3 of 5: N-acylglucosamine-6-phosphate 2-epimerase (EC 5.1.3.9); N-acylmannosamine kinase (EC 2.7.1.60). Genes: nanEK (LPU83_pLPU83d_0175, W6S5M1)
  an N-acyl-D-glucosamine 6-phosphate = an N-acyl-D-mannosamine 6-phosphate [RHEA:23932]
  an N-acyl-D-mannosamine + ATP = an N-acyl-D-mannosamine 6-phosphate + ADP + H(+) [RHEA:23832]

Pathway: N-acetylneuraminate degradation (amino-sugar metabolism) in Rhizobium favelukesii.
